Organism: Marinitoga piezophila KA3, genome GCF_000255135.1 (Thermotogota); 3 of 4 orthologous groups of one pathway present.

- ProB, Glutamate 5-kinase (COG0263; EC 2.7.2.11): MARPI_RS09725 (WP_014297420.1, 349 aa)
  L-glutamate + ATP = L-glutamyl 5-phosphate + ADP
- ProA, Gamma-glutamyl phosphate reductase (COG0014; EC 1.2.1.41): MARPI_RS09730 (WP_014297421.1, 414 aa)
  L-glutamate 5-semialdehyde + phosphate + NADP(+) = L-glutamyl 5-phosphate + NADPH + H(+)
- ProC, Pyrroline-5-carboxylate reductase (COG0345; EC 1.5.1.2): MARPI_RS09735 (WP_014297422.1, 259 aa)
  (1) L-proline + NAD(+) = (S)-1-pyrroline-5-carboxylate + NADH + 2 H(+). (2) L-proline + NADP(+) = (S)-1-pyrroline-5-carboxylate + NADPH + 2 H(+)
Not found in this genome: OCDMu (COG2423)

Pathway or system: Proline biosynthesis.
